Organism: Cyanobium usitatum str. Tous. Proteins placed by automatic annotation (unreviewed entries).

Sub-pathway: 1-deoxy-D-xylulose 5-phosphate from D-glyceraldehyde 3-phosphate and pyruvate
Step 1 of 1: 1-deoxy-D-xylulose-5-phosphate synthase (EC 2.2.1.7). Genes: dxs (C7K55_01660, A0A2P7N1W4)
  D-glyceraldehyde 3-phosphate + pyruvate + H(+) = 1-deoxy-D-xylulose 5-phosphate + CO2 [RHEA:12605]

Pathway: 1-deoxy-D-xylulose 5-phosphate biosynthesis (metabolic intermediate biosynthesis) in Cyanobium usitatum str. Tous.
